Gluconeogenesis in Deinococcus arboris

Class: Carbohydrate biosynthesis. Proteins placed by automatic annotation (unreviewed entries).

Member: pyruvate, water dikinase (EC 2.7.9.2). Genes: ppsA (GO986_16550, A0A7C9LNU6)
  pyruvate + ATP + H2O = phosphoenolpyruvate + AMP + phosphate + 2 H(+) [RHEA:11364]
Member: glucose-6-phosphate isomerase (EC 5.3.1.9). Genes: pgi (GO986_01550, A0A7C9HWA1)
  alpha-D-glucose 6-phosphate = beta-D-fructose 6-phosphate [RHEA:11816]
Member: triose-phosphate isomerase (EC 5.3.1.1). Genes: tpiA (GO986_19220, A0A7C9LQV1)
  D-glyceraldehyde 3-phosphate = dihydroxyacetone phosphate [RHEA:18585]
Member: phosphoenolpyruvate carboxykinase (ATP) (EC 4.1.1.49). Genes: pckA (GO986_11835, A0A7C9M977)
  oxaloacetate + ATP = phosphoenolpyruvate + ADP + CO2 [RHEA:18617]
